Organism: Mus musculus (translated from human by orthology)
Evidence: text mining, prediction, high-throughput screens or automatic expansion of pathway diagrams; not curated as such by hand

Text-mined or predicted regulation:
1. Transcription factors without a cited paper, each regulates transcription of [this gene product]: Cebpa [ARACNe-GTEx, PAZAR, DoRothEA confidence D]; Ctcf, E2f1, E2f4, Egr1, Esr1, Ets1, Fos, Foxp1, Hnf4a, Mitf, Stat1, Tfap2c, Vdr [PAZAR, DoRothEA confidence D]; Ep300, Foxa2, Maff, Mafk [ENCODE-proximal]; Foxa1, Znf263 [ENCODE-proximal, PAZAR, DoRothEA confidence D]; Srebf1, Zhx2 [ReMap, DoRothEA confidence D]

Target: Frat2
Identifier: Q8K025
Protein name: GSK-3-binding protein FRAT2